L-tryptophan biosynthesis in Actibacterium atlanticum

Class: Amino-acid biosynthesis. Proteins placed by automatic annotation (unreviewed entries).

Sub-pathway: L-tryptophan from chorismate
Step 1 of 5: anthranilate synthase (EC 4.1.3.27). Genes: trpE (ATO10_01630, A0A058ZRD4)
  chorismate + L-glutamine = anthranilate + pyruvate + L-glutamate + H(+) [RHEA:21732]
Step 2 of 5: anthranilate phosphoribosyltransferase (EC 2.4.2.18). Genes: trpD (ATO10_01615, A0A058ZPC3)
  N-(5-phospho-beta-D-ribosyl)anthranilate + diphosphate = 5-phospho-alpha-D-ribose 1-diphosphate + anthranilate [RHEA:11768]
Step 3 of 5: phosphoribosylanthranilate isomerase (EC 5.3.1.24). Genes: trpF (ATO10_09038, A0A058ZK32)
  N-(5-phospho-beta-D-ribosyl)anthranilate = 1-(2-carboxyphenylamino)-1-deoxy-D-ribulose 5-phosphate [RHEA:21540]
Step 4 of 5: indole-3-glycerol-phosphate synthase (EC 4.1.1.48). Genes: trpC (ATO10_01610, A0A058ZQG2)
  1-(2-carboxyphenylamino)-1-deoxy-D-ribulose 5-phosphate + H(+) = (1S,2R)-1-C-(indol-3-yl)glycerol 3-phosphate + CO2 + H2O [RHEA:23476]
Step 5 of 5: tryptophan synthase (EC 4.2.1.20). Genes: trpA (ATO10_09303, A0A058ZLF7), trpB (ATO10_09048, A0A058ZME1)
  (1S,2R)-1-C-(indol-3-yl)glycerol 3-phosphate + L-serine = D-glyceraldehyde 3-phosphate + L-tryptophan + H2O [RHEA:10532]
